Fatty acid activation in Brackiella oedipodis DSM 13743
Subsystem of EMBL GEMs Brackiella oedipodis DSM 13743, a genome-scale metabolic model of Brackiella oedipodis DSM 13743. It holds 4 reactions and 2 genes.
The model file names no subsystems; reactions are grouped by the subsystem or pathway that their identifiers have in BiGG, VMH, KEGG or MetaCyc, so a group may be only a fragment of its pathway.

- ATP + CoA + Hexadecanoate (n-C16:0) → AMP + Palmitoyl-CoA (n-C16:0CoA) + Diphosphate in the cytosol. Fatty acid  CoA ligase  hexadecanoate (EC 6.2.1.3), encoded by WP_028357182.1 or WP_051532240.1.
- ATP + CoA + Hexadecenoate (n-C16:1) → AMP + Hexadecenoyl-CoA (n-C16:1CoA) + Diphosphate in the cytosol. Fatty acid  CoA ligase  hexadecenoate, encoded by WP_028357182.1 or WP_051532240.1.
- ATP + CoA + Octadecenoate (n-C18:1) → AMP + Octadecenoyl-CoA (n-C18:1CoA) + Diphosphate in the cytosol. Fatty acid  CoA ligase  octadecenoate, encoded by WP_028357182.1 or WP_051532240.1.
- ATP + CoA + Octanoate (n-C8:0) → AMP + Octanoyl-CoA (n-C8:0CoA) + Diphosphate in the cytosol. Fatty-acid--CoA ligase (octanoate) (EC 6.2.1.3), no gene assigned.